KBase model GCF_000754265.1: Arginine and proline metabolism
Organism: Candidatus Palibaumannia cicadellinicola
3 reactions.
The model file names no subsystems; reactions are grouped by the subsystem or pathway that their identifiers have in BiGG, VMH, KEGG or MetaCyc, so a group may be only a fragment of its pathway.

- L-Glutamate5-semialdehyde => H2O + H+ + 1-Pyrroline-5-carboxylate in the cytosol. L-glutamate 5-semialdehyde dehydratase (spontaneous), no gene assigned. KEGG R03314.
- NADH + 2 H+ + 1-Pyrroline-5-carboxylate => NAD + L-Proline in the cytosol. L-Proline:NAD+ 5-oxidoreductase (EC 1.5.1.2), no gene assigned. KEGG R01248.
- Ornithine + H+ => CO2 + Putrescine in the cytosol. L-ornithine carboxy-lyase (putrescine-forming) (EC 4.1.1.17), no gene assigned. KEGG R00670.